Protein biosynthesis > ribosome biogenesis > rRNA biosynthesis
Calamus simplicifolius, MapMan bin assignment (PLAZA 5.0)

Identifier: 17.1.1
Parent bin: Protein biosynthesis > ribosome biogenesis
Child terms with annotated genes: Protein biosynthesis > ribosome biogenesis > rRNA biosynthesis > rRNA transcription (6); Protein biosynthesis > ribosome biogenesis > rRNA biosynthesis > post-transcriptional rRNA modification (24); Protein biosynthesis > ribosome biogenesis > rRNA biosynthesis > rRNA processing factor (APUM23) (2); Protein biosynthesis > ribosome biogenesis > rRNA biosynthesis > rRNA processing factor (IRP1) (6); Protein biosynthesis > ribosome biogenesis > rRNA biosynthesis > rRNA processing factor (RRP1) (2); Protein biosynthesis > ribosome biogenesis > rRNA biosynthesis > RNA helicase (ROK1) (2); Protein biosynthesis > ribosome biogenesis > rRNA biosynthesis > RNA endonuclease (FCF1) (12); Protein biosynthesis > ribosome biogenesis > rRNA biosynthesis > ITS1 rRNA removal (4); Protein biosynthesis > ribosome biogenesis > rRNA biosynthesis > ITS2 rRNA removal (4)

Protein biosynthesis > ribosome biogenesis > rRNA biosynthesis > rRNA transcription (6):
CALSI_Maker00013933, CALSI_Maker00026580, CALSI_Maker00028999, CALSI_Maker00035933, CALSI_Maker00044696, CALSI_Maker00047094

Protein biosynthesis > ribosome biogenesis > rRNA biosynthesis > post-transcriptional rRNA modification (24):
CALSI_Maker00007727 CALSI_Maker00038860 CALSI_Maker00022901 CALSI_Maker00047322 CALSI_Maker00005135 CALSI_Maker00046087 CALSI_Maker00009392 CALSI_Maker00002513 CALSI_Maker00029628 CALSI_Maker00044677 CALSI_Maker00025878 CALSI_Maker00001784 CALSI_Maker00009918 CALSI_Maker00032017 CALSI_Maker00049941 CALSI_Maker00034451 CALSI_Maker00032503 CALSI_Maker00045981 CALSI_Maker00034169 CALSI_Maker00033113 CALSI_Maker00023047 CALSI_Maker00018144 CALSI_Maker00016575 CALSI_Maker00006129

Protein biosynthesis > ribosome biogenesis > rRNA biosynthesis > rRNA processing factor (APUM23) (2):
CALSI_Maker00045405, CALSI_Maker00045450

Protein biosynthesis > ribosome biogenesis > rRNA biosynthesis > rRNA processing factor (IRP1) (6):
CALSI_Maker00001890, CALSI_Maker00004621, CALSI_Maker00012575, CALSI_Maker00013423, CALSI_Maker00022486, CALSI_Maker00035342

Protein biosynthesis > ribosome biogenesis > rRNA biosynthesis > rRNA processing factor (RRP1) (2):
CALSI_Maker00003351 CALSI_Maker00037849

Protein biosynthesis > ribosome biogenesis > rRNA biosynthesis > RNA helicase (ROK1) (2):
CALSI_Maker00041266, CALSI_Maker00039121

Protein biosynthesis > ribosome biogenesis > rRNA biosynthesis > RNA endonuclease (FCF1) (12):
CALSI_Maker00045660, CALSI_Maker00031314, CALSI_Maker00031313, CALSI_Maker00026703, CALSI_Maker00027545, CALSI_Maker00026701, CALSI_Maker00031309, CALSI_Maker00040546, CALSI_Maker00023425, CALSI_Maker00009650, CALSI_Maker00026704, CALSI_Maker00040530

Protein biosynthesis > ribosome biogenesis > rRNA biosynthesis > ITS1 rRNA removal (4):
CALSI_Maker00012174, CALSI_Maker00012180, CALSI_Maker00012874, CALSI_Maker00034334

Protein biosynthesis > ribosome biogenesis > rRNA biosynthesis > ITS2 rRNA removal (4):
CALSI_Maker00031800 CALSI_Maker00034098 CALSI_Maker00034941 CALSI_Maker00050948
